Selenocysteinyl-tRNA(Sec) biosynthesis in Piprites chloris

Class: Aminoacyl-tRNA biosynthesis. Proteins placed by automatic annotation (unreviewed entries).

Sub-pathway: selenocysteinyl-tRNA(Sec) from L-seryl-tRNA(Sec) (archaeal/eukaryal route)
Step 2 of 2: O-phospho-L-seryl-tRNA(Sec):L-selenocysteinyl-tRNA synthase (EC 2.9.1.2). Genes: Sepsecs (PIPCHL_R01092, A0A7L0IMD7)
  O-phospho-L-seryl-tRNA(Sec) + selenophosphate + H2O = L-selenocysteinyl-tRNA(Sec) + 2 phosphate [RHEA:25041]
